Vitamins and Cofactor Biosynthesis in Kordiimonas gwangyangensis DSM 19435 JCM 12864
Subsystem of EMBL GEMs Kordiimonas gwangyangensis DSM 19435 JCM 12864, a genome-scale metabolic model of Kordiimonas gwangyangensis DSM 19435 JCM 12864. It holds 6 reactions and 4 genes.
The model file names no subsystems; reactions are grouped by the subsystem or pathway that their identifiers have in BiGG, VMH, KEGG or MetaCyc, so a group may be only a fragment of its pathway.

1. Acyl Carrier Protein Synthase, EC 3.6.1.-
   CoA + H2O -> 2 H+ + Pantetheine 4'-phosphate + Adenosine 3',5'-bisphosphate  (cytosol)
   Genes: WP_020400003.1

2. Oxygen Independent coproporphyrinogen-III oxidase
   2 S-Adenosyl-L-methionine + Coproporphyrinogen III + 2 NADPH + 2 Ferredoxin (oxidized form 4:2) -> 2 CO2 + 2 5'-Deoxyadenosine + 2 H+ + 2 L-Methionine + 2 NADP+ + Protoporphyrinogen IX + 2 Ferredoxin (reduced form 4:2)  (cytosol)
   Genes: WP_081611298.1

3. Hydroxymethylpyrimidine kinase (CTP)
   4-Amino-5-hydroxymethyl-2-methylpyrimidine + CTP -> 4-Amino-2-methyl-5-phosphomethylpyrimidine + CDP + H+  (cytosol)
   Genes: WP_020399936.1

4. Hydroxymethylpyrimidine kinase (UTP)
   4-Amino-5-hydroxymethyl-2-methylpyrimidine + UTP -> 4-Amino-2-methyl-5-phosphomethylpyrimidine + H+ + UDP  (cytosol)
   Genes: WP_020399936.1

5. Hydroxymethylpyrimidine kinase (GTP)
   4-Amino-5-hydroxymethyl-2-methylpyrimidine + GTP -> 4-Amino-2-methyl-5-phosphomethylpyrimidine + GDP + H+  (cytosol)
   Genes: WP_020399936.1

6. Phosphopantothenate-cysteine ligase, EC 6.3.2.5
   D-4'-Phosphopantothenate + CTP + L-Cysteine -> N-((R)-4-Phosphopantothenoyl)-L-cysteine + CDP + H+ + Phosphate  (cytosol)
   Genes: WP_025897263.1

Genes: WP_020400003.1, WP_081611298.1, WP_020399936.1, WP_025897263.1